Organism: Roseimicrobium ORNL1, genome GCF_011044495.1 (Verrucomicrobiota); 6 of 9 orthologous groups of one pathway present.

- SecA, Preprotein translocase subunit SecA (COG0653): G5S37_RS16230 (WP_165205510.1, 1072 aa), G5S37_RS20690 (WP_165206340.1, 625 aa), G5S37_RS24460 (WP_165207485.1, 673 aa)
- SecE, Preprotein translocase subunit SecE (COG0690): G5S37_RS02495 (WP_165200459.1, 69 aa)
- SecY, Preprotein translocase subunit SecY (COG0201): G5S37_RS06540 (WP_165201968.1, 501 aa)
- Srp, Signal recognition particle GTPase Srp/Ffh (COG0541): G5S37_RS14160 (WP_165204994.1, 477 aa)
- FtsY, Signal recognition particle GTPase FtsY (COG0552): G5S37_RS14460 (WP_165205107.1, 282 aa)
- YidC, Membrane protein insertase Oxa1/YidC/SpoIIIJ (COG0706): G5S37_RS22645 (WP_165206928.1, 623 aa)
Not found in this genome: SecB (COG1952), SecG (COG1314), Oxa1 (COG1422)

Pathway or system: Sec pathway.
